# Chromatin organisation > post-translational histone modification > histone lysine methylation > JmjC group histone demethylase activities > histone demethylase (PKDM9)

Organism: Pisum sativum
Source: MapMan bin assignment (PLAZA 5.0)

Genes assigned to this bin (3):
- Psat4g065080
- Psat5g141200
- Psat6g182440

Identifier: 12.3.3.8.6
Parent bin: Chromatin organisation > post-translational histone modification > histone lysine methylation > JmjC group histone demethylase activities
